Organism: Anoxybacteroides voinovskiense. Proteins placed by automatic annotation (unreviewed entries).

Member: glucose-1-phosphate adenylyltransferase (EC 2.7.7.27). Genes: glgC (GGR02_002952, A0A840DQ65)
  alpha-D-glucose 1-phosphate + ATP + H(+) = ADP-alpha-D-glucose + diphosphate [RHEA:12120]
Member: starch synthase (EC 2.4.1.21). Genes: glgA (GGR02_002950, A0A840DYU3)
  [(1->4)-alpha-D-glucosyl](n) + ADP-alpha-D-glucose = [(1->4)-alpha-D-glucosyl](n+1) + ADP + H(+) [RHEA:18189]
Other members. Genes: glgB (GGR02_002953, A0A840DPR6)

Pathway: glycogen biosynthesis (glycan biosynthesis) in Anoxybacteroides voinovskiense.
